Organism: Selaginella moellendorffii

Inferred computationally, by protein orthology, from the curated rice pathway; names of forms and residue numbers follow that pathway's proteins.

Steps in order:

Reaction 1: L-Glu converts to NAcGlu
L-Glu + Ac-CoA -> NAcGlu + CoA-SH
Takes place in: plastid stroma
Catalyst: Homologues of Aminoacid-N-acetyltransferase, L-glutamate N-acetyltransferase activity, acting on acetyl-CoA as donor (EC 2.3.1.1)
Where:
  L-Glu = L-glutamate(1-)
  Ac-CoA = acetyl-CoA(4-)
  NAcGlu = N-acetyl-L-glutamic acid
  CoA-SH = coenzyme A(4-)
  Homologues of Aminoacid-N-acetyltransferase = any of LOC9642929, LOC9646325, LOC9631401, LOC112343868, SELMODRAFT_235633
Next: step 2

Reaction 2: Conversion of NAcGlu to N-acetylglutamyl phosphate
NAcGlu + ATP -> N-acetylglutamyl-phosphate + ADP
Takes place in: plastid stroma
Catalyst: Homologues of acetylglutamate kinase, acetylglutamate kinase activity (EC 2.7.2.8)
Where:
  N-acetylglutamyl-phosphate = N-acetyl-L-gamma-glutamyl phosphate
  Homologues of acetylglutamate kinase = any of SELMODRAFT_83206, SELMODRAFT_77370
Next: step 3

Reaction 3: Conversion of N-acetylglutamyl phosphate to N-acetyl-L-glutamate-5-semialdehyde
N-acetylglutamyl-phosphate + NADPH -> N-acetyl-L-glutamate 5-semialdehyde + NADP+ + Pi
Takes place in: plastid stroma
Catalyst: Homologues of N-acetyl-gamma-glutamyl-phosphate reductase, N-acetyl-gamma-glutamyl-phosphate reductase (NADP+) activity (EC 1.2.1.38)
Where:
  N-acetyl-L-glutamate 5-semialdehyde = 2-acetamido-5-oxopentanoic acid
  Homologues of N-acetyl-gamma-glutamyl-phosphate reductase = any of LOC9645361, LOC9647423
Next: step 4

Reaction 4: Conversion of L-Glu to N-acetyl-L-ornithine
L-Glu + N-acetyl-L-glutamate 5-semialdehyde -> N-acetyl-L-ornithine + 2OG
Takes place in: plastid stroma
Catalyst: Homologues of acetylornithine transaminase, aspartate-semialdehyde dehydrogenase (NADP+) activity (EC 1.2.1.11)
Where:
  N-acetyl-L-ornithine = N(2)-acetyl-L-ornithine
  2OG = 2-oxoglutarate(2-)
  Homologues of acetylornithine transaminase = any of LOC9638077, LOC9644934, LOC9650572, LOC9633413
Next: step 5, step 6

Reaction 5: Synthesis of L-Ornithine catalyzed by acetyltransferase
N-acetyl-L-ornithine + L-Glu -> L-Orn + NAcGlu
Takes place in: plastid stroma
Catalyst: Homologues of Glutamate-N-acetyltransferase, L-glutamate N-acetyltransferase activity, acting on acetyl-L-ornithine as donor (EC 2.3.1.35)
Where:
  L-Orn = L-ornithinium(1+)
  Homologues of Glutamate-N-acetyltransferase = any of LOC9633693, LOC9653103
Next: step 7
Leads on, in another pathway, to: ornithine carbamoyltransferase; Ornithine carbamoyltransferase; ornithine carbamoyltransferase (L-ornithine to L-citrulline)

Reaction 6: Synthesis of L-Ornithine catalyzed by deacetylase
N-acetyl-L-ornithine + H2O -> L-Orn + CH3COO-
Takes place in: plastid stroma
Catalyst: Homologues of Acetylornithine deacetylase, acetylornithine deacetylase activity (EC 3.5.1.16)
Where:
  CH3COO- = acetic acid
  Homologues of Acetylornithine deacetylase = any of LOC9638639, LOC9659391
Next: step 7
Leads on, in another pathway, to: ornithine carbamoyltransferase; ornithine carbamoyltransferase (L-ornithine to L-citrulline)

Reaction 7: Conversion of L-Ornithine to L-citrulline
L-Orn + CAP -> L-Cit + Pi
Takes place in: plastid stroma
Catalyst: Homologues of ornithine carbamoyltransferase, ornithine carbamoyltransferase activity (EC 2.1.3.3)
Where:
  CAP = carbamoyl phosphate
  L-Cit = L-citrulline zwitterion
  Homologues of ornithine carbamoyltransferase = any of LOC9661853, LOC9643159
Follows, from another pathway: arginase
Next: step 8

Reaction 8: Conversion of L-citrulline to L-argininosuccinate
L-Asp + L-Cit + ATP -> N-(L-Arginino)succinate + PPi + adenosine 5'-monophosphate
Takes place in: plastid stroma
Catalyst: Homologues of argininosuccinate synthase, argininosuccinate synthase activity (EC 6.3.4.5)
Where:
  L-Asp = L-aspartate(1-)
  N-(L-Arginino)succinate = (N(omega)-L-arginino)succinate(1-)
  Homologues of argininosuccinate synthase = any of SELMODRAFT_405683, LOC9629606, LOC9655644

Genes (22): LOC112343868, LOC9629606, LOC9631401, LOC9633413, LOC9633693, LOC9638077, LOC9638639, LOC9642929, LOC9643159, LOC9644934, LOC9645361, LOC9646325, LOC9647423, LOC9650572, LOC9653103, LOC9655644, LOC9659391, LOC9661853, SELMODRAFT_235633, SELMODRAFT_405683, SELMODRAFT_77370, SELMODRAFT_83206

Pathway: Arginine biosynthesis
Plant Reactome R-SMO-1119263; GO: obsolete L-arginine biosynthetic process via ornithine (GO:0042450)

Part of: Amino acid biosynthesis